Clusters of the STRING functional association network
Organism: Bacteroides ovatus

Mixed, incl. Pectin lyase fold, and Sialidase: ALJ44867.1, ALJ45255.1, ALJ45256.1, ALJ45257.1, ALJ45259.1, hypBA2, ALJ45263.1, nanB, ALJ45266.1, hypBA1, ALJ45305.1, ALJ45306.1, ALJ45322.1, lacZ_3, ALJ45342.1, ALJ45344.1, ALJ45347.1, ALJ45348.1
Mixed, incl. Pectate lyase activity, and Malectin domain: ALJ44867.1, ALJ45255.1, ALJ45256.1, ALJ45257.1, ALJ45259.1, hypBA2, ALJ45263.1, ALJ45322.1, lacZ_3, ALJ45342.1, ALJ45344.1, ALJ45347.1, ALJ45348.1
Mixed, incl. Right handed beta helix region, and alpha-L-rhamnosidase: ALJ44867.1, ALJ45342.1, ALJ45344.1, ALJ45347.1, ALJ45348.1
Mixed, incl. Protein of unknown function DUF3826, and Sialidase: ALJ45255.1, ALJ45256.1, ALJ45257.1, ALJ45259.1, hypBA2, ALJ45263.1
Alpha-L-rhamnosidase C-terminal domain, and Protein of unknown function (DUF4038): nanB, ALJ45266.1, hypBA1, ALJ45305.1, ALJ45306.1
Mixed, incl. Septation, and rRNA (cytosine) methyltransferase activity: ALJ48184.1, ftsZ, ftsA, ftsL_2, rsmH, mraZ
Mixed, incl. Mannosidase activity, and Coagulation factor 5/8 C-terminal domain: ALJ48920.1, ALJ48921.1, ALJ48922.1, csxA_6, ALJ48924.1
Mannoside phosphorylase, and Glycosyl hydrolase family 92: ALJ48934.1, ALJ48935.1, ALJ48936.1, ALJ48937.1, ALJ48938.1
Mixed, incl. Domain of unknown function (DUF4465), and PKD-like domain: ALJ46214.1, ALJ46215.1, ALJ46216.1, btuB_14, ALJ46792.1, ALJ46793.1, ALJ46794.1, mepA_4, ALJ46796.1, ALJ47283.1, ziaA, ALJ47285.1
Mixed, incl. PKD-like domain, and Domain of unknown function (DUF4465): btuB_14, ALJ46792.1, ALJ46793.1, ALJ46794.1, mepA_4, ALJ46796.1
Mixed, incl. B12 binding domain, and Sodium/solute symporter: ALJ44864.1, ALJ44865.1, ALJ44866.1, ALJ44868.1, yicI_1, metH_3, sglT_1
Mixed, incl. SGNH hydrolase superfamily, and FAD dependent oxidoreductase: ALJ44957.1, ALJ44958.1, xylE_1, ce_1, ALJ44961.1, ALJ44962.1, ALJ44963.1, ALJ44965.1, ALJ44966.1, ALJ44967.1, ALJ44968.1, ALJ44969.1, ALJ44970.1, ALJ44971.1, ALJ44972.1, ALJ44973.1, ALJ44974.1, ALJ44975.1, ALJ44976.1, ALJ44977.1, ALJ44978.1, btuB_3, ce_2, axeA1_1, nanA_1, ce_3, ALJ45343.1, lacA_2, ALJ46179.1, ALJ46181.1, ALJ46182.1, ALJ46184.1, ALJ46185.1, yjjL, nanA_2, nanM_1, lutR, ALJ46191.1, proX, ALJ46285.1, ALJ47544.1, axe7A_2, ALJ47548.1, ALJ47612.1, ALJ47762.1, ALJ47768.1, ALJ47850.1, ALJ48310.1, axe7A_3, axeA1_3
Mixed, incl. SGNH hydrolase superfamily, and N-acylglucosamine 2-epimerase/Cellobiose 2-epimerase: ce_1, ce_2, axeA1_1, nanA_1, ce_3, ALJ45343.1, lacA_2, ALJ46179.1, ALJ46181.1, ALJ46182.1, ALJ46184.1, ALJ46185.1, yjjL, nanA_2, nanM_1, lutR, ALJ46191.1, proX, ALJ47544.1, axe7A_2, ALJ47548.1, ALJ47612.1, ALJ47762.1, ALJ47768.1, ALJ47850.1, ALJ48310.1, axe7A_3, axeA1_3
Mixed, incl. N-acylglucosamine 2-epimerase/Cellobiose 2-epimerase, and Dihydrodipicolinate synthetase family: ce_1, ce_2, nanA_1, ce_3, ALJ46181.1, ALJ46182.1, ALJ46184.1, ALJ46185.1, yjjL, nanA_2, nanM_1, lutR
Mixed, incl. Helix_turn_helix gluconate operon transcriptional repressor, and Repeats in polycystic kidney disease 1 (PKD1) and other proteins: ALJ46181.1, ALJ46184.1, ALJ46185.1, yjjL, nanM_1, lutR
N-acylglucosamine 2-epimerase/Cellobiose 2-epimerase, and Dihydrodipicolinate synthetase family: ce_1, ce_2, nanA_1, ce_3, nanA_2
SGNH hydrolase superfamily, and FAD dependent oxidoreductase: axeA1_1, ALJ45343.1, ALJ47544.1, axe7A_2, ALJ47548.1, ALJ47612.1, ALJ47762.1, ALJ47768.1, ALJ47850.1, ALJ48310.1, axe7A_3, axeA1_3
FAD dependent oxidoreductase, and Penicillin and cephalosporin biosynthesis: axe7A_2, ALJ47548.1, ALJ47612.1, ALJ47768.1, axe7A_3
Mixed, incl. Cell cycle protein, and Protein self-association: mreB, mreC, mreD, ftsI, mrdB
Sialate O-acetylesterase, and Acetylxylan esterase activity: axeA1_1, ALJ45343.1, ALJ47762.1, ALJ47850.1, axeA1_3
Mostly uncharacterized, incl. Domain of unknown function , and Glycosyl hydrolase-like 10: ALJ44957.1, ALJ44958.1, xylE_1, ALJ44961.1, ALJ44962.1, ALJ44963.1, ALJ44965.1, ALJ44966.1, ALJ44967.1, ALJ44968.1, ALJ44969.1, ALJ44970.1, ALJ44971.1, ALJ44972.1, ALJ44973.1, ALJ44974.1, ALJ44975.1, ALJ44976.1, ALJ44977.1, ALJ44978.1, btuB_3, ALJ46285.1
Mixed, incl. Glycosyl hydrolase-like 10, and Phosphodiester glycosidase: ALJ44969.1, ALJ44970.1, ALJ44971.1, ALJ44972.1, ALJ44973.1, ALJ44974.1, ALJ44975.1, ALJ44976.1, ALJ44977.1, ALJ44978.1, btuB_3, ALJ46285.1
Mixed, incl. Phosphodiester glycosidase, and GDSL-like Lipase/Acylhydrolase family: ALJ44969.1, ALJ44971.1, ALJ44972.1, ALJ44973.1, ALJ44974.1, ALJ44975.1
Mixed, incl. Domain of unknown function , and Domain of unknown function (DUF5018): ALJ44961.1, ALJ44962.1, ALJ44963.1, ALJ44965.1, ALJ44966.1, ALJ44967.1, ALJ44968.1
Mixed, incl. Beta-fructofuranosidase activity, and YhcH/YjgK/YiaL: sigW_2, ALJ45308.1, crnA, btuB_4, ALJ45311.1, ALJ45312.1, ALJ45313.1, ALJ45314.1, ALJ45315.1, ALJ45318.1, dgoT, exuT
Beta-fructofuranosidase activity, and Pyrrolo-quinoline quinone repeat: btuB_4, ALJ45311.1, ALJ45312.1, ALJ45313.1, ALJ45314.1, ALJ45315.1
Mixed, incl. N-acetylglucosamine metabolic process, and Gfo/Idh/MocA-like oxidoreductase, N-terminal: nagB_1, nagC, nagA_1, nagA_2, ydjH_2, ALJ48293.1, ALJ48294.1, iolG_7, ALJ48297.1, iolG_8, apbE_2, ALJ48300.1, ALJ48301.1, nagB_2, nagA_3, fucP_4, bglB_5, celH, ALJ48307.1, ALJ48308.1, ALJ48309.1, nagB_3
Mixed, incl. Gfo/Idh/MocA-like oxidoreductase, N-terminal, and Domain of unknown function (DUF5018): iolG_7, ALJ48297.1, iolG_8, apbE_2, ALJ48300.1, ALJ48301.1, fucP_4, bglB_5, celH, ALJ48307.1, ALJ48308.1, ALJ48309.1
Gfo/Idh/MocA-like oxidoreductase, N-terminal, and ApbE-like superfamily: iolG_7, ALJ48297.1, iolG_8, apbE_2, ALJ48300.1, ALJ48301.1
N-acetylglucosamine metabolic process: nagB_1, nagA_1, nagA_2, nagB_2, nagA_3, nagB_3
Mixed, incl. Oxidoreductase family, NAD-binding Rossmann fold, and Light-harvesting complex: iolE, ALJ46861.1, iolG_1, iolG_2, ALJ46864.1, iolG_3, ALJ47181.1, ALJ47182.1, ALJ47183.1, iolG_4, ALJ47599.1, ALJ47600.1, yteR_3, csxA_3, ALJ47603.1, csxA_4, ALJ47606.1, ALJ47607.1, yteR_4, ALJ47614.1, ALJ47615.1, ALJ47616.1, ALJ47617.1, apbE_1, ALJ47619.1, iolG_5, ALJ47621.1, iolG_6
Mixed, incl. Oxidoreductase family, NAD-binding Rossmann fold, and Light-harvesting complex: iolE, ALJ46861.1, iolG_1, iolG_2, ALJ46864.1, iolG_3, ALJ47181.1, ALJ47182.1, ALJ47183.1, iolG_4, yteR_4, ALJ47614.1, ALJ47615.1, ALJ47616.1, ALJ47617.1, apbE_1, ALJ47619.1, iolG_5, ALJ47621.1, iolG_6
Mixed, incl. Twin-arginine translocation pathway, signal sequence, bacterial/archaeal, and 3-keto-disaccharide hydrolase: yteR_4, ALJ47614.1, ALJ47615.1, ALJ47616.1, ALJ47617.1, apbE_1, ALJ47619.1, iolG_5, ALJ47621.1, iolG_6
Mixed, incl. Glycosyl hydrolase family 115, and Glycosyl Hydrolase Family 88: yteR_4, ALJ47614.1, ALJ47615.1, ALJ47616.1, ALJ47617.1
Twin-arginine translocation pathway, signal sequence, bacterial/archaeal, and 3-keto-disaccharide hydrolase: apbE_1, ALJ47619.1, iolG_5, ALJ47621.1, iolG_6
Mixed, incl. Light-harvesting complex, and Oxidoreductase family, NAD-binding Rossmann fold: iolE, ALJ46861.1, iolG_1, iolG_2, ALJ46864.1, iolG_3, ALJ47181.1, ALJ47182.1, ALJ47183.1, iolG_4
Mixed, incl. 3-keto-disaccharide hydrolase, and Dihydrodipicolinate reductase, N-terminus: iolE, ALJ46861.1, iolG_1, iolG_2, ALJ46864.1
Oxidoreductase family, NAD-binding Rossmann fold, and ApbE family: iolG_3, ALJ47181.1, ALJ47182.1, ALJ47183.1, iolG_4
Mixed, incl. Protein of unknown function DUF3098, and Phosphatidic acid phosphatase type 2/haloperoxidase superfamily: ftsE, ALJ46552.1, ALJ47900.1, ftsX, ALJ47902.1, uppP
Mixed, incl. Carotenoid metabolic process, and Glycosyl hydrolases family 32 N-terminal domain: ALJ47599.1, ALJ47600.1, yteR_3, csxA_3, ALJ47603.1, csxA_4
